Oxidoreductases: acting on NADH or NADPH (EC 1.6) in the metabolic network rhea_MYCBP of Mycobacterium bovis (strain BCG / Pasteur 1173P2)

- NAD(P)(+) transhydrogenase (Si-specific): NADH + NADP(+) <=> NAD(+) + NADPH [generic compartment 1]. Genes: BCG_2726. EC 1.6.1.1
